Organism: Zea mays Ms71
Source: MaizeGDB_E2P2_Ms71 E2P2 pathway table (computationally predicted pathway/genome database)

Steps:
1. β-D-fructofuranose 1,6-bisphosphate => hamamelose-2^1,5-bisphosphate
   no enzyme is linked to this step in the database
2. hamamelose-2^1,5-bisphosphate + 2 H2O => hamamelose + 2 phosphate
   no enzyme is linked to this step in the database
3. hamamelose => 2-carboxy-D-arabinitol
   no enzyme is linked to this step in the database
4. H2O + 2-carboxy-D-arabinitol 1-phosphate => phosphate + 2-carboxy-D-arabinitol (EC 3.1.3.63)
   enzyme: 2-carboxy-D-arabinitol-1-phosphatase, encoded by Zm00035ab203350

Genes (1): Zm00035ab203350

Pathway name: CA1P biosynthesis

Identifier: PWYQT-4433
Synonyms: 2-carboxy-D-arabinitol 1-phosphate biosynthesis
Pathway class: Sugar Derivative Biosynthesis

Summary (from the reference record of this pathway):
General Information: 2-carboxy-D-arabinitol 1-phosphate (CA1P) limits photosynthetic CO2 assimilation at low light because it is a potent, naturally occurring inhibitor of Rubisco (ribulose-1,5-bisphosphate carboxylase/oxygenase; see Calvin-Benson-Bassham cycle). Indeed, Rubisco is only active when an essential lysine residue within the large subunit is carbamylated with CO2 followed by coordination of Mg2+ to form a ternary complex at the catalytic site [PMID 11848907]. CA1P is a naturally occurring analogue of the transition-state of the carboxylase reaction. Its tight binding to the active site of carbamylated Rubisco inhibits the enzyme's catalytic activity [PMID 16593807]. CA1P is important in the diurnal regulation of photosynthesis, particularly during periods of low irradiance or darkness. On transition from dark to light, Rubisco activase promotes the release of CA1P from the catalytic site of Rubisco, and free CA1P is rendered noninhibitory by the action of a light-activated CA1P-phosphatase. CA1P has been shown to be synthesized in a variety of plant species including Arabidopsis thaliana [PMID 16668153] but its biosynthetic pathway has only been determined by radiotracer experiments [PMID 16669073, 11917127] and no enzymes of this biosynthetic process have been characterized.
